Organism: Mesorhizobium kowhaii. Proteins placed by automatic annotation (unreviewed entries).

Sub-pathway: 3-deoxy-D-manno-octulosonate from D-ribulose 5-phosphate
Step 2 of 3: 3-deoxy-8-phosphooctulonate synthase (EC 2.5.1.55). Genes: kdsA (B5V02_37455, A0A2W7BSA8)
  D-arabinose 5-phosphate + phosphoenolpyruvate + H2O = 3-deoxy-alpha-D-manno-2-octulosonate-8-phosphate + phosphate [RHEA:14053]

Pathway: 3-deoxy-D-manno-octulosonate biosynthesis (carbohydrate biosynthesis) in Mesorhizobium kowhaii.
